Organism: Acinetobacter wuhouensis. Proteins placed by automatic annotation (unreviewed entries).

Sub-pathway: CoA from (R)-pantothenate
Step 1 of 5: pantothenate kinase (EC 2.7.1.33). Genes: coaX (EXU28_17125, A0A4Q7AJQ9)
  (R)-pantothenate + ATP = (R)-4'-phosphopantothenate + ADP + H(+) [RHEA:16373]
Step 3 of 5: phosphopantothenoylcysteine decarboxylase (EC 4.1.1.36); phosphopantothenate--cysteine ligase (CTP) (EC 6.3.2.5). Genes: coaBC (EXU28_09560, A0A4V2DN27)
  N-[(R)-4-phosphopantothenoyl]-L-cysteine + H(+) = (R)-4'-phosphopantetheine + CO2 [RHEA:16793]
  (R)-4'-phosphopantothenate + L-cysteine + CTP = N-[(R)-4-phosphopantothenoyl]-L-cysteine + CMP + diphosphate + H(+) [RHEA:19397]
Step 4 of 5: pantetheine-phosphate adenylyltransferase (EC 2.7.7.3). Genes: coaD (EXU28_13045, A0A385C1K3)
  (R)-4'-phosphopantetheine + ATP + H(+) = 3'-dephospho-CoA + diphosphate [RHEA:19801]
Step 5 of 5: dephospho-CoA kinase (EC 2.7.1.24). Genes: coaE (EXU28_11855, A0A4V2DMZ0)
  3'-dephospho-CoA + ATP = ADP + CoA + H(+) [RHEA:18245]

Pathway: coenzyme A biosynthesis (cofactor biosynthesis) in Acinetobacter wuhouensis.
